Organism: Klebsiella aerogenes KCTC 2190. Proteins placed by automatic annotation (unreviewed entries).

Sub-pathway: (S)-tetrahydrodipicolinate from L-aspartate
Step 1 of 4: aspartate kinase (EC 2.7.2.4). Genes: EAE_08340 (A0A0H3FQ06)
  L-aspartate + ATP = 4-phospho-L-aspartate + ADP [RHEA:23776]
Step 1 of 4: aspartate kinase (EC 2.7.2.4); homoserine dehydrogenase (EC 1.1.1.3). Genes: thrA (EAE_10685, A0A0H3FRF4), metL (EAE_07600, A0A0H3FUH8)
  L-aspartate + ATP = 4-phospho-L-aspartate + ADP [RHEA:23776]
  L-homoserine + NAD(+) = L-aspartate 4-semialdehyde + NADH + H(+) [RHEA:15757]
  L-homoserine + NADP(+) = L-aspartate 4-semialdehyde + NADPH + H(+) [RHEA:15761]
Step 2 of 4: aspartate-semialdehyde dehydrogenase (EC 1.2.1.11). Genes: asd (EAE_05400, A0A0H3FKW7)
  L-aspartate 4-semialdehyde + phosphate + NADP(+) = 4-phospho-L-aspartate + NADPH + H(+) [RHEA:24284]
Step 3 of 4: 4-hydroxy-tetrahydrodipicolinate synthase (EC 4.3.3.7). Genes: dapA (EAE_00530, A0A0H3FJR2)
  L-aspartate 4-semialdehyde + pyruvate = (2S,4S)-4-hydroxy-2,3,4,5-tetrahydrodipicolinate + H2O + H(+) [RHEA:34171]
Step 4 of 4: 4-hydroxy-tetrahydrodipicolinate reductase (EC 1.17.1.8). Genes: dapB (EAE_10970, A0A0H3FQY4)
  (S)-2,3,4,5-tetrahydrodipicolinate + NADP(+) + H2O = (2S,4S)-4-hydroxy-2,3,4,5-tetrahydrodipicolinate + NADPH + H(+) [RHEA:35331]
  (S)-2,3,4,5-tetrahydrodipicolinate + NAD(+) + H2O = (2S,4S)-4-hydroxy-2,3,4,5-tetrahydrodipicolinate + NADH + H(+) [RHEA:35323]

Sub-pathway: LL-2,6-diaminopimelate from (S)-tetrahydrodipicolinate (succinylase route)
Step 1 of 3: 2,3,4,5-tetrahydropyridine-2,6-dicarboxylate N-succinyltransferase (EC 2.3.1.117). Genes: dapD (EAE_11625, A0A0H3FS36)
  (S)-2,3,4,5-tetrahydrodipicolinate + succinyl-CoA + H2O = (S)-2-succinylamino-6-oxoheptanedioate + CoA [RHEA:17325]
Step 2 of 3: succinyldiaminopimelate transaminase (EC 2.6.1.17); acetylornithine transaminase (EC 2.6.1.11). Genes: argD (EAE_05085, A0A0H3FKJ8), argD (EAE_20405, A0A0H3FTC7), argD (EAE_21600, A0A0H3FTY7)
  N-succinyl-(2S,6S)-2,6-diaminopimelate + 2-oxoglutarate = (S)-2-succinylamino-6-oxoheptanedioate + L-glutamate [RHEA:11960]
  N(2)-acetyl-L-ornithine + 2-oxoglutarate = N-acetyl-L-glutamate 5-semialdehyde + L-glutamate [RHEA:18049]
Step 3 of 3: succinyl-diaminopimelate desuccinylase (EC 3.5.1.18). Genes: dapE (EAE_00495, A0A0H3FQ74)
  N-succinyl-(2S,6S)-2,6-diaminopimelate + H2O = (2S,6S)-2,6-diaminopimelate + succinate [RHEA:22608]

Sub-pathway: DL-2,6-diaminopimelate from LL-2,6-diaminopimelate
Step 1 of 1: diaminopimelate epimerase (EC 5.1.1.7). Genes: dapF (EAE_07890, A0A0H3FPS8)
  (2S,6S)-2,6-diaminopimelate = meso-2,6-diaminopimelate [RHEA:15393]

Sub-pathway: L-lysine from DL-2,6-diaminopimelate
Step 1 of 1: diaminopimelate decarboxylase (EC 4.1.1.20). Genes: lysA (EAE_02200, A0A0H3FLT2)
  meso-2,6-diaminopimelate + H(+) = L-lysine + CO2 [RHEA:15101]

Pathway: L-lysine biosynthesis via DAP pathway (amino-acid biosynthesis) in Klebsiella aerogenes KCTC 2190.
